# Aradu.66XRP targets

Organism: Arachis duranensis
Source: PlantRegMap
Method: promoter motif matches that lie in conserved elements or pass the FunTFBS conservation filter

Targets with a functional binding site (FunTFBS) (5):
Aradu.26K9K Aradu.2P1ME Aradu.E4EAA Aradu.M4ZYN Aradu.NBT3I

Targets with a motif in a conserved element (44):
Aradu.35NHM, Aradu.L8TEZ, Aradu.S8XWY, Aradu.JT4ES, Aradu.RZM6B, Aradu.RU466, Aradu.UA2HU, Aradu.1F5AZ, Aradu.SJ6MI, Aradu.3N6EN, Aradu.Y5Z1I, Aradu.209HM, Aradu.L88EX, Aradu.84VG0, Aradu.41EZW, Aradu.AKU7Y, Aradu.HS8FV, Aradu.GA8EY, Aradu.10CJJ, Aradu.N49RI, Aradu.MN8BI, Aradu.8H2B0, Aradu.7H4PH, Aradu.EH2ND, Aradu.20H38,
Aradu.QG2PF, Aradu.W6YW9, Aradu.T35NW, Aradu.V7EH0, Aradu.P9IHD, Aradu.7M0PQ, Aradu.V7KHD, Aradu.R0CN0, Aradu.LH11G, Aradu.1X6W7, Aradu.DMV7S, Aradu.XJX4Z, Aradu.CTP8M, Aradu.GPN3U, Aradu.Q4MBZ, Aradu.H4VY0, Aradu.9T74D, Aradu.7P3IN, Aradu.U1BN5
